A KEGG organism pathway
Organism: Megamonas hypermegale (Prokaryotes > Bacteria > other Bacillota > Megamonas)
Projected from a reference pathway through KEGG orthologs, so not all of it need apply to this organism.

## Interactions and regulation (reference wiring, genes placed by orthology)
* Cobamide coenzyme activates MHY_14060 [MUT]/MHY_14070 [MUT].
* Cobamide coenzyme binds MHY_07460 [MMAA]/MHY_14040 [MMAA].
* MHY_07460 [MMAA]/MHY_14040 [MMAA] binds MHY_14060 [MUT]/MHY_14070 [MUT].

## Genes
* MHY_07460: LAO/AO transport system ATPase [K07588; EC 3.6.5.-]
* MHY_14040: methylmalonyl-CoA mutase metallochaperone MeaB [K07588; EC 3.6.5.-]
* MHY_14060: methylmalonyl-CoA mutase N-terminal domain [K01847; EC 5.4.99.2]
* MHY_14070: methylmalonyl-CoA mutase N-terminal domain [K01847; EC 5.4.99.2]
* MHY_05560: methionine synthase (B12-dependent) [K00548; EC 2.1.1.13]

Name of this pathway: Cobalamin transport and metabolism - Megamonas hypermegale
KEGG pathway mhg04980
Class: Organismal Systems > Digestive system
